Carbohydrates and related molecules in Saccharopolyspora jiangxiensis CGMCC 4 3529
Subsystem of EMBL GEMs Saccharopolyspora jiangxiensis CGMCC 4 3529, a genome-scale metabolic model of Saccharopolyspora jiangxiensis CGMCC 4 3529. It holds 16 reactions and 13 genes.
The model file names no subsystems; reactions are grouped by the subsystem or pathway that their identifiers have in BiGG, VMH, KEGG or MetaCyc, so a group may be only a fragment of its pathway.

1. Alpha amylase (AAMYL_1), EC 3.2.1.1
   Starch -> Dextrin  (extracellular space)
   Genes: WP_093357877.1

2. Aldehyde dehydrogenase  propanal  NAD (ALDD3)
   H2O + NAD+ + Propanal -> 2 H+ + NADH + Propionate (n-C3:0)  (cytosol)
   Genes: WP_093358072.1

3. Aldehyde dehydrogenase  aminoacetaldehyde  NAD (ALDD31_1)
   H2O + NAD+ + Aminoacetaldehyde -> Glycine + H+ + NADH  (cytosol)
   Genes: WP_093358072.1

4. Aldehyde dehydrogenase  hexanal  NAD (ALDD6), EC 1.2.1.3, 1.2.1.36, 1.2.1.48
   H2O + NAD+ + Hexanal -> 2 H+ + Hexanoate (n-C6:0) + NADH  (cytosol)
   Genes: WP_093358072.1

5. Arabinose reductase (ARABRr), EC 1.1.1.2, 1.1.1.21
   L-Arabinose + H+ + NADPH <-> NADP+ + L Arabinitol  (cytosol)
   Genes: WP_093354572.1 or WP_093356633.1

6. FORAMD, EC 3.5.1.49
   H2O + Formamide -> Formate + Ammonium  (cytosol)
   Genes: WP_093353087.1

7. Galactarate dehydratase (GALCTD_1), EC 4.2.1.42
   D Galactarate -> H2O + 5 Dehydro 4 deoxy D glucarate  (cytosol)

8. 5 dehydro 4 deoxyglucarate aldolase (GLCRAL_1), EC 4.1.2.20
   5 Dehydro 4 deoxy D glucarate -> Pyruvate + 2 Hydroxy 3 oxopropanoate  (cytosol)

9. 2 hydroxy 3 oxopropionate reductase  NAD (HOXPRx), EC 1.1.1, 1.1.1.60
   (R)-Glycerate + NAD+ <-> H+ + NADH + 2 Hydroxy 3 oxopropanoate  (cytosol)
   Genes: WP_093346439.1

10. Glucarate dehydratase (GLCRD_1), EC 4.2.1.40
   D-Glucarate -> H2O + 5 Dehydro 4 deoxy D glucarate  (cytosol)
   Genes: WP_093346316.1

11. Glyoxalate carboligase (GLXCBL), EC 4.1.1.47
   2 Glyoxylate + H+ -> CO2 + 2 Hydroxy 3 oxopropanoate  (cytosol)
   Genes: WP_093356795.1

12. Gluconokinase (GNKr), EC 2.7.1.12
   ATP + D Gluconate -> 6-Phospho-D-gluconate + ADP + H+  (cytosol)
   Genes: WP_093356117.1

13. Methyl cis aconitase (MCA)
   2-Methylcitrate <-> Methylisocitrate  (cytosol)

14. Maltodextrin glucosidase  dextrin (MLTG6)
   2 H2O + Dextrin -> 2 D-Glucose  (cytosol)
   Genes: WP_093358484.1

15. Salicin 6 phosphate glucohydrolase (S6PG), EC 3.2.1.86
   H2O + Salicin 6-phosphate -> D-Glucose 6-phosphate + 2 Hydroxymethyl phenol  (cytosol)
   Genes: WP_093350179.1 or WP_093352152.1

16. Tartrate decarboxylase (TARTDC), EC 4.1.1.73
   H+ + L-tartrate -> CO2 + (R)-Glycerate  (cytosol)
   Genes: WP_093346350.1